Organism: Christiangramia sabulilitoris. Proteins placed by automatic annotation (unreviewed entries).

Sub-pathway: lipid IV(A) from (3R)-3-hydroxytetradecanoyl-[acyl-carrier-protein] and UDP-N-acetyl-alpha-D-glucosamine
Step 2 of 6: UDP-3-O-acyl-N-acetylglucosamine deacetylase (EC 3.5.1.108); 3-hydroxyacyl-[acyl-carrier-protein] dehydratase (EC 4.2.1.59). Genes: lpxC (FGM01_00320, A0A550I5W0)
  a UDP-3-O-[(3R)-3-hydroxyacyl]-N-acetyl-alpha-D-glucosamine + H2O = a UDP-3-O-[(3R)-3-hydroxyacyl]-alpha-D-glucosamine + acetate [RHEA:67816]
  a (3R)-hydroxyacyl-[ACP] = a (2E)-enoyl-[ACP] + H2O [RHEA:13097]
Step 6 of 6: tetraacyldisaccharide 4'-kinase (EC 2.7.1.130). Genes: lpxK (FGM01_09245, A0A550I3L9)
  a lipid A disaccharide + ATP = a lipid IVA + ADP + H(+) [RHEA:67840]

Pathway: lipid IV(A) biosynthesis (glycolipid biosynthesis) in Christiangramia sabulilitoris.
